L-serine biosynthesis in Hydrococcus rivularis NIES-593

Class: Amino-acid biosynthesis. Proteins placed by automatic annotation (unreviewed entries).

Sub-pathway: L-serine from 3-phospho-D-glycerate
Step 1 of 3: phosphoglycerate dehydrogenase (EC 1.1.1.95); 2-oxoglutarate reductase (EC 1.1.1.399). Genes: NIES593_09370 (A0A1U7HJT2)
  (2R)-3-phosphoglycerate + NAD(+) = 3-phosphooxypyruvate + NADH + H(+) [RHEA:12641]
  (R)-2-hydroxyglutarate + NAD(+) = 2-oxoglutarate + NADH + H(+) [RHEA:49612]
